S-adenosyl-L-methionine biosynthesis in Nocardioides gansuensis

Class: Amino-acid biosynthesis. Proteins placed by automatic annotation (unreviewed entries).

Sub-pathway: S-adenosyl-L-methionine from L-methionine
Step 1 of 1: methionine adenosyltransferase (EC 2.5.1.6). Genes: metK (DDE18_11610, A0A2T8FB82)
  L-methionine + ATP + H2O = S-adenosyl-L-methionine + phosphate + diphosphate [RHEA:21080]
